Organism: Oropetium thomaeum
Source: MapMan bin assignment (PLAZA 5.0)

Genes assigned to this bin (2):
- Ot_Chr2_g25279
- Ot_Chr9_g25963

MapMan bin: RNA biosynthesis > RNA polymerase II-dependent transcription > transcription co-activation > MEDIATOR complex > tail module > component MED14
Identifier: 15.3.4.4.3.4
Parent bin: RNA biosynthesis > RNA polymerase II-dependent transcription > transcription co-activation > MEDIATOR complex > tail module
